Organism: Dongibacter bovis. Proteins placed by automatic annotation (unreviewed entries).

Sub-pathway: sirohydrochlorin from precorrin-2
Step 1 of 1: precorrin-2 dehydrogenase (EC 1.3.1.76). Genes: HF878_05485 (A0A848B4T7)
  precorrin-2 + NAD(+) = sirohydrochlorin + NADH + 2 H(+) [RHEA:15613]

Pathway: siroheme biosynthesis (porphyrin-containing compound metabolism) in Dongibacter bovis.
